Pathway: Chlorocyclohexane and chlorobenzene degradation - Ralstonia wenshanensis
KEGG pathway rwe00361
Organism: Ralstonia wenshanensis (Prokaryotes > Bacteria > Betaproteobacteria > Ralstonia)
Derived from the reference map by orthology, which does not show that the pathway is active here.
Only part of this genome's gene assignments is listed here.
Class: Metabolism > Xenobiotics biodegradation and metabolism

Reactions:
* Chloranil => Tetrachlorohydroquinone. Tetrachlorohydroquinone + NAD+ <=> Chloranil + NADH + H+ (R11585, EC 1.1.1.404). Catalysed by tetrachlorobenzoquinone reductase: KOL96_07595.
* 2,5-Dichloro-carboxymethylenebut-2-en-4-olide => 2,5-Dichloro-4-oxohex-2-enedioate. 2,5-Dichloro-carboxymethylenebut-2-en-4-olide + H2O <=> 2,5-Dichloro-4-oxohex-2-enedioate (R06835, EC 3.1.1.45). Catalysed by carboxymethylenebutenolidase: KOL96_02395, KOL96_18395.
* Chloroacetic acid => Glycolate. Chloroacetic acid + H2O <=> Glycolate + Hydrochloric acid (R05287, EC 3.8.1.2, 3.8.1.3). Catalysed by 2-haloacid dehalogenase: KOL96_06460, KOL96_14360; haloacetate dehalogenase: KOL96_08475.
* cis-2-Chloro-4-carboxymethylenebut-2-en-1,4-olide => 2-Chloromaleylacetate. cis-2-Chloro-4-carboxymethylenebut-2-en-1,4-olide + H2O <=> 2-Chloromaleylacetate (R05511, EC 3.1.1.45). Catalysed by carboxymethylenebutenolidase: KOL96_02395, KOL96_18395.
* trans-4-Carboxymethylenebut-2-en-4-olide => 2-Maleylacetate. trans-4-Carboxymethylenebut-2-en-4-olide + H2O <=> 2-Maleylacetate (R06838, EC 3.1.1.45). Catalysed by carboxymethylenebutenolidase: KOL96_02395, KOL96_18395.
* 4-Chlorocatechol => 3-Chloro-cis,cis-muconate. 4-Chlorocatechol + Oxygen <=> 3-Chloro-cis,cis-muconate (R04258, EC 1.13.11.1). Catalysed by catechol 1,2-dioxygenase: catA (KOL96_15090).
* cis-4-Carboxymethylenebut-2-en-4-olide => 2-Maleylacetate. cis-4-Carboxymethylenebut-2-en-4-olide + H2O <=> 2-Maleylacetate (R03893, EC 3.1.1.45). Catalysed by carboxymethylenebutenolidase: KOL96_02395, KOL96_18395.
* 3-Chloro-cis,cis-muconate => Protoanemonin. 3-Chloro-cis,cis-muconate <=> Protoanemonin + Hydrochloric acid + CO2 (R05390, EC 5.5.1.1). Catalysed by muconate cycloisomerase: KOL96_15080.
* Protoanemonin => cis-Acetylacrylate. Protoanemonin + H2O <=> cis-Acetylacrylate (R05510, EC 3.1.1.45). Catalysed by carboxymethylenebutenolidase: KOL96_02395, KOL96_18395.
* Tetrachlorocatechol => Tetrachloro-cis,cis-muconate. Tetrachlorocatechol + Oxygen <=> Tetrachloro-cis,cis-muconate (R09134, EC 1.13.11.1). Catalysed by catechol 1,2-dioxygenase: catA.
* 2,3,5-Trichlorodienelactone => 2,3,5-Trichloromaleylacetate. 2,3,5-Trichlorodienelactone + H2O <=> 2,3,5-Trichloromaleylacetate (R09136, EC 3.1.1.45). Catalysed by carboxymethylenebutenolidase: KOL96_02395, KOL96_18395.
